Organism: Spirodela polyrhiza
Source: MapMan bin assignment (PLAZA 5.0)

Genes assigned to this bin (2):
- Spipo27G0015800
- Spipo6G0074700

MapMan bin: Coenzyme metabolism > tetrahydrofolate metabolism > folyl-polyglutamate synthetase
Identifier: 7.5.6
Parent bin: Coenzyme metabolism > tetrahydrofolate metabolism
